NAD(+) biosynthesis in Solemya velum gill symbiont

Class: Cofactor biosynthesis. Proteins placed by automatic annotation (unreviewed entries).

Sub-pathway: iminoaspartate from L-aspartate (oxidase route)
Step 1 of 1: L-aspartate oxidase (EC 1.4.3.16). Genes: JV46_25220 (A0A0B0H725)
  L-aspartate + O2 = iminosuccinate + H2O2 [RHEA:25876]

Sub-pathway: nicotinate D-ribonucleotide from quinolinate
Step 1 of 1: nicotinate-nucleotide diphosphorylase (carboxylating) (EC 2.4.2.19). Genes: JV46_02600 (A0A0B0HB89)
  nicotinate beta-D-ribonucleotide + CO2 + diphosphate = quinolinate + 5-phospho-alpha-D-ribose 1-diphosphate + 2 H(+) [RHEA:12733]

Sub-pathway: deamido-NAD(+) from nicotinate D-ribonucleotide
Step 1 of 1: nicotinate-nucleotide adenylyltransferase (EC 2.7.7.18). Genes: nadD (JV46_23770, A0A0B0HGR0)
  nicotinate beta-D-ribonucleotide + ATP + H(+) = deamido-NAD(+) + diphosphate [RHEA:22860]

Sub-pathway: NAD(+) from deamido-NAD(+) (L-Gln route)
Step 1 of 1: NAD(+) synthase (glutamine-hydrolyzing) (EC 6.3.5.1). Genes: nadE (JV46_15620, A0A0B0H7Q9)
  deamido-NAD(+) + L-glutamine + ATP + H2O = L-glutamate + AMP + diphosphate + NAD(+) + H(+) [RHEA:24384]

Not placed at a step:
Other members. Genes: JV46_08240 (A0A0B0HAE3)
